Acetyl-CoA biosynthesis in Ruthenibacterium lactatiformans

Class: Metabolic intermediate biosynthesis. Proteins placed by automatic annotation (unreviewed entries).

Sub-pathway: acetyl-CoA from acetate
Step 1 of 2: acetate kinase (EC 2.7.2.1). Genes: ackA (TQ39_14855, A0A0D8IWV4), ackA (TQ39_13230, A0A0D8IYC5), ackA (TQ39_04715, A0A0D8J1P4)
  acetate + ATP = acetyl phosphate + ADP [RHEA:11352]
